# central nervous system mesenchymal non-meningothelial tumor

Organism: Mus musculus
Source: Rat Genome Database disease ontology annotations
Evidence codes: ISO sequence orthology

A central nervous system cancer that is characterized by mesenchymal tumors within the CNS that develops from meninges, has material basis in abnormally proliferating cells derives from mesoderm.

Genes annotated directly (2):
- Trp53 (transformation related protein 53): ISO from ClinVar PMID:16007150
- Dicer1 (dicer 1, ribonuclease type III): ISO from ClinVar PMID:27993330

Identifier: DOID:502
Synonyms: central nervous system mesenchymal non-meningothelial tumour; non-meningothelial mesenchymal tumor; non-meningothelial mesenchymal tumour
Parent terms: is a central nervous system cancer
